Glycerol degradation via glycerol kinase pathway in Salpingoeca rosetta

Class: Polyol metabolism. Proteins placed by automatic annotation (unreviewed entries).

Other members. Genes: PTSG_09443 (F2UMM7)
